Threonine and Lysine Metabolism in Dolichospermum circinale AWQC310F
Subsystem of EMBL GEMs Dolichospermum circinale AWQC310F, a genome-scale metabolic model of Dolichospermum circinale AWQC310F. It holds 12 reactions and 14 genes.
The model file names no subsystems; reactions are grouped by the subsystem or pathway that their identifiers have in BiGG, VMH, KEGG or MetaCyc, so a group may be only a fragment of its pathway.

1. Aspartate kinase (ASPK), EC 2.7.2.4
   L-Aspartate + ATP ⇌ 4-Phospho-L-aspartate + ADP  (cytosol)
   Genes: WP_028084960.1

2. L-allo-threonine dehydrogenase (ATHRDHr), EC 1.1.1.381
   L-Allo-threonine + NADP+ ⇌ L-2-Amino-3-oxobutanoate + H+ + NADPH  (cytosol)
   Genes: WP_028084144.1 or WP_035368594.1

3. Dihydrodipicolinate synthase (DHDPS)
   L-Aspartate 4-semialdehyde + Pyruvate → 2,3-Dihydrodipicolinate + H+ + 2 H2O  (cytosol)
   Genes: WP_028084513.1

4. Dihydrodipicolinate reductase (NADPH) (DHDPRy), EC 1.3.1.26
   2,3-Dihydrodipicolinate + H+ + NADPH → NADP+ + 2,3,4,5-Tetrahydrodipicolinate  (cytosol)
   Genes: WP_028084897.1

5. Tetrahydrodipicolinate succinylase (THDPS), EC 2.3.1.117
   H2O + Succinyl-CoA + 2,3,4,5-Tetrahydrodipicolinate → CoA + N-Succinyl-2-L-amino-6-oxoheptanedioate  (cytosol)
   Genes: WP_081677593.1

6. Succinyldiaminopimelate transaminase (SDPTA), EC 2.6.1.17
   2-Oxoglutarate + N-Succinyl-LL-2,6-diaminoheptanedioate ⇌ L-Glutamate + N-Succinyl-2-L-amino-6-oxoheptanedioate  (cytosol)
   Genes: WP_035367888.1

7. Homoserine kinase (HSK), EC 2.7.1.39
   ATP + L-Homoserine → ADP + H+ + O-Phospho-L-homoserine  (cytosol)
   Genes: WP_028084258.1

8. Threonine synthase (THRS), EC 4.2.3.1
   H2O + O-Phospho-L-homoserine → Phosphate + L-Threonine  (cytosol)
   Genes: WP_028082282.1 or WP_028084486.1

9. Succinyl-diaminopimelate desuccinylase (SDPDS), EC 3.5.1.18
   H2O + N-Succinyl-LL-2,6-diaminoheptanedioate → LL-2,6-Diaminoheptanedioate + Succinate  (cytosol)

10. Diaminopimelate epimerase (DAPE), EC 5.1.1.7
   LL-2,6-Diaminoheptanedioate ⇌ Meso-2,6-Diaminoheptanedioate  (cytosol)
   Genes: WP_028082457.1

11. Diaminopimelate decarboxylase (DAPDC), EC 4.1.1.20
   Meso-2,6-Diaminoheptanedioate + H+ → CO2 + L-Lysine  (cytosol)
   Genes: WP_028085055.1 or WP_081677530.1

12. Lysine decarboxylase (LYSDC), EC 4.1.1.18
   H+ + L-Lysine → 1,5-Diaminopentane + CO2  (cytosol)
   Genes: WP_028082277.1